# Chloroalkane and chloroalkene degradation - Bifidobacterium lemurum
KEGG pathway blem00625
Organism: Bifidobacterium lemurum (Prokaryotes > Bacteria > Actinomycetota > Bifidobacterium)
Genes are placed on KEGG's reference pathway by orthology. The organism may not use every step.
Class: Metabolism > Xenobiotics biodegradation and metabolism

Reactions
  Chloroacetaldehyde => Chloroacetic acid. Chloroacetaldehyde + NAD+ + H2O <=> Chloroacetic acid + NADH + H+ (R05286, EC 1.2.1.3). Catalysed by aldehyde dehydrogenase (NAD+): BL8807_07295.
  Chloroacetic acid => Glycolate. Chloroacetic acid + H2O <=> Glycolate + Hydrochloric acid (R05287, EC 3.8.1.2). Catalysed by 2-haloacid dehalogenase: BL8807_06615.
  trans-3-Chloro-2-propene-1-ol => trans-3-Chloroallyl aldehyde. trans-3-Chloro-2-propene-1-ol + NAD+ <=> trans-3-Chloroallyl aldehyde + NADH + H+ (R05233, EC 1.1.1.1). Catalysed by alcohol dehydrogenase: BL8807_09945, BL8807_11130; acetaldehyde dehydrogenase / alcohol dehydrogenase: adhE (BL8807_06280), adhE (BL8807_11375).
  trans-3-Chloroallyl aldehyde => trans-3-Chloroacrylic acid. trans-3-Chloroallyl aldehyde + H2O <=> trans-3-Chloroacrylic acid + 2 H+ (R05237, EC 1.2.1.3). Catalysed by aldehyde dehydrogenase (NAD+): BL8807_07295.
  cis-3-Chloro-2-propene-1-ol => cis-3-Chloroallyl aldehyde. cis-3-Chloro-2-propene-1-ol + NAD+ <=> cis-3-Chloroallyl aldehyde + NADH + H+ (R05234, EC 1.1.1.1). Catalysed by alcohol dehydrogenase: BL8807_09945, BL8807_11130; acetaldehyde dehydrogenase / alcohol dehydrogenase: adhE.
  cis-3-Chloroallyl aldehyde => cis-3-Chloroacrylic acid. cis-3-Chloroallyl aldehyde + H2O <=> cis-3-Chloroacrylic acid + 2 H+ (R05238, EC 1.2.1.3). Catalysed by aldehyde dehydrogenase (NAD+): BL8807_07295.
